Phospholipid biosynthesis in Strawberry lethal yellows phytoplasma CPA NZSb11

Genome GCF_000397185.1 (Mycoplasmota); 4 of 8 orthologous groups present.

- PlsC, 1-acyl-sn-glycerol-3-phosphate acyltransferase (COG0204; EC 2.3.1.51): SLY_RS00385 (WP_235043282.1, 183 aa)
  a 1-acyl-sn-glycero-3-phosphate + an acyl-CoA = a 1,2-diacyl-sn-glycero-3-phosphate + CoA
- CdsA, CDP-diglyceride synthetase (COG0575; EC 2.7.7.41): SLY_RS01250 (WP_015637833.1, 300 aa)
  a 1,2-diacyl-sn-glycero-3-phosphate + CTP + H(+) = a CDP-1,2-diacyl-sn-glycerol + diphosphate
- Psd, Phosphatidylserine decarboxylase (COG0688; EC 4.1.1.65): SLY_RS01805 (WP_012359097.1, 290 aa)
  a 1,2-diacyl-sn-glycero-3-phospho-L-serine + H(+) = a 1,2-diacyl-sn-glycero-3-phosphoethanolamine + CO2
- PgsA, Phosphatidylglycerophosphate synthase (COG0558; EC 2.7.8.5): SLY_RS04380 (WP_012359243.1, 216 aa)
  a CDP-1,2-diacyl-sn-glycerol + sn-glycerol 3-phosphate = a 1,2-diacyl-sn-glycero-3-phospho-(1'-sn-glycero-3'-phosphate) + CMP + H(+)
Not found in this genome: PlsB (COG2937), Cls (COG1502), PgpA (COG1267), PgpB (COG0671)
